# Stk39
Organism: Rattus norvegicus (translated from human by orthology)
Identifier: O88506
Protein name: STE20/SPS1-related proline-alanine-rich protein kinase

Regulation collected from pathway and interaction resources:
1. Wnk1 activates Stk39 [HPRD, KEGG, Kinexus, PhosphoNetworks, PhosphoPoint, PhosphoSite, SIGNOR, iPTMnet, phosphoELM; PMID 16083423, 18088087, 17190791, 18270262]
2. Aatk inhibits Stk39 [SignaLink3; PMID 14563843, 17267545, 23331499]
3. Wnk2 acts on Stk39 [PhosphoSite, iPTMnet; PMID 16083423, 21733846, 29092909]
4. Prkcq activates Stk39 [HPRD, HPRD-phos, Kinexus, NetPath, PhosphoNetworks, PhosphoPoint, PhosphoSite, SIGNOR, SPIKE, Wang, iPTMnet, phosphoELM; PMID 10980603, 14988727]
5. Stk39 (STE20/SPS1-related proline-alanine-rich protein kinase) acts on Stk39 [HINT, iPTMnet; PMID 10980603, 34726826]
6. A6JJR8 acts on Stk39 [HPRD, PhosphoPoint; PMID 10980603]
7. Strada acts on Stk39 [Kinexus; PMID 16382158]
8. Signalling regulators without a cited paper, each activates Stk39: A0A8I5Y6P1, Cd80, Cd86, Tnf [Wang]; Taok2 [KEGG]
9. A0A0G2JSI8 induces transcription of Stk39 [DoRothEA-A, HTRIdb, IntAct, PAZAR, ReMap, DoRothEA confidence A; PMID 20610535]
10. Foxp3 regulates transcription of Stk39 [HTRIdb; PMID 20554955]
11. Nfkb1 induces transcription of Stk39 [TRRUST, DoRothEA confidence D; PMID 18787102]
12. Rela induces transcription of Stk39 [TRRUST, DoRothEA confidence D; PMID 18787102]
13. Phosphorylation at Thr240 by Wnk1 [SIGNOR; PMID 16083423, 17190791]; Wnk1 [PhosphoNetworks, PhosphoSite, SIGNOR, phosphoELM; PMID 16083423, 17190791]; Wnk4 [SIGNOR; PMID 16990453]; Stk39 [PhosphoSite]
14. Phosphorylation at Ser324 by Prkcq [HPRD, KEA, PhosphoNetworks, PhosphoSite, SIGNOR, phosphoELM; PMID 10980603, 14988727]
15. Phosphorylation at Thr363 by Wnk2 [PhosphoSite]
16. Phosphorylation at Ser380 by Wnk1 [SIGNOR; PMID 16083423, 17190791, 18270262]; Wnk1 [HPRD, PhosphoSite, SIGNOR, phosphoELM; PMID 16083423, 17190791, 18270262]; Wnk4 [SIGNOR; PMID 16990453]; Wnk2 [PhosphoSite]